MapMan bin: Vesicle trafficking > exocytic trafficking > Exocyst complex > component SEC10
Species: Tarenaya hassleriana
Database: MapMan bin assignment (PLAZA 5.0)
Identifier: 22.5.1.6
Parent bin: Vesicle trafficking > exocytic trafficking > Exocyst complex

Genes assigned to this bin (1):
- THA.LOC104811828
